Target: Ola1
Organism: Mus musculus (translated from human by orthology)
Evidence: text mining, prediction, high-throughput screens or automatic expansion of pathway diagrams; not curated as such by hand
Identifier: Q9CZ30
Protein name: Obg-like ATPase 1

Text-mined or predicted regulation:
Transcription factors without a cited paper, each regulates transcription of Ola1: Cebpa, E2f1, E2f4, Egr1, Esr1, Ets1, Fos, Gata2, Gata3, Stat1, Tal1, Tfap2c, Tp53 [PAZAR, DoRothEA confidence D]; Ctcf, Foxa1, Hnf4a [ENCODE-distal, PAZAR, DoRothEA confidence D]; Ep300, Foxa2, Jun, Jund, Maff, Mafk, Rad21, Tcf4 [ENCODE-distal]; Gtf2b, Meis2, Nanog [ReMap, DoRothEA confidence D]; Sox2 [PAZAR, ReMap, DoRothEA confidence B]